Organism: Panicum hallii
Source: MapMan bin assignment (PLAZA 5.0)

Genes assigned to this bin (1):
- Pahal.3G328600

MapMan bin: Protein modification > acetylation > NatB N-terminal acetylase complex > auxiliary component NAA25
Identifier: 18.2.2.2
Parent bin: Protein modification > acetylation > NatB N-terminal acetylase complex
